# Glycerolipid metabolism - Pseudomonas citronellolis
KEGG pathway pcq00561
Organism: Pseudomonas citronellolis (Prokaryotes > Bacteria > other Gammaproteobacteria > Pseudomonas)
Genes are placed on KEGG's reference pathway by orthology. The organism may not use every step.
Class: Metabolism > Lipid metabolism

Reactions
  sn-Glycerol 3-phosphate => 1-Acyl-sn-glycerol 3-phosphate. sn-Glycerol 3-phosphate + Acyl-CoA <=> 1-Acyl-sn-glycerol 3-phosphate + CoA (R00851, EC 2.3.1.15). Catalysed by glycerol-3-phosphate O-acyltransferase: plsB (PcP3B5_47930).
  1-Acyl-sn-glycerol 3-phosphate => Phosphatidate. Phosphatidate + CoA <=> 1-Acyl-sn-glycerol 3-phosphate + Acyl-CoA (R02241, EC 2.3.1.51). Catalysed by 1-acyl-sn-glycerol-3-phosphate acyltransferase: plsC_1 (PcP3B5_00080), plsC_2 (PcP3B5_44720).
  1,2-Diacyl-sn-glycerol => Triacylglycerol. Triacylglycerol + CoA <=> 1,2-Diacyl-sn-glycerol + Acyl-CoA (R02251, EC 2.3.1.20). Catalysed by wax synthase / diacylglycerol O-acyltransferase: wax-dgaT (PcP3B5_33150).
  Glycerol => sn-Glycerol 3-phosphate. ATP + Glycerol <=> ADP + sn-Glycerol 3-phosphate (R00847, EC 2.7.1.30). Catalysed by glycerol kinase: glpK (PcP3B5_22220).
  Acyl phosphate + sn-Glycerol 3-phosphate => 1-Acyl-sn-glycerol 3-phosphate. Acyl phosphate + sn-Glycerol 3-phosphate <=> 1-Acyl-sn-glycerol 3-phosphate + Orthophosphate (R12241, EC 2.3.1.275). Catalysed by acyl phosphate:glycerol-3-phosphate acyltransferase: plsY (PcP3B5_06610).
  1,2-Diacyl-sn-glycerol => Phosphatidate. ATP + 1,2-Diacyl-sn-glycerol <=> ADP + Phosphatidate (R02240, EC 2.7.1.107). Catalysed by diacylglycerol kinase (ATP): dgkA (PcP3B5_47230).
  1,2-Diacyl-sn-glycerol => 1,2-Diacyl-3-alpha-D-glucosyl-sn-glycerol. UDP-glucose + 1,2-Diacyl-sn-glycerol <=> UDP + 1,2-Diacyl-3-alpha-D-glucosyl-sn-glycerol (R10850, EC 2.4.1.337). Catalysed by 1,2-diacylglycerol 3-alpha-glucosyltransferase/glucuronosyltransferase: mgtA_2 (PcP3B5_44980).
  D-Glyceraldehyde <=> D-Glycerate. D-Glyceraldehyde + NAD+ + H2O <=> D-Glycerate + NADH + H+ (R01752, EC 1.2.1.3). Catalysed by aldehyde dehydrogenase (NAD+): yfmT_2 (PcP3B5_56470).
  D-Glycerate => 2-Phospho-D-glycerate. D-Glycerate + ATP <=> 2-Phospho-D-glycerate + ADP (R08572, EC 2.7.1.165). Catalysed by glycerate 2-kinase: glxK (PcP3B5_14500); glycerate 2-kinase: ttuD (PcP3B5_41680).
  Acyl-[acyl-carrier protein] => Acyl phosphate. Acyl-[acyl-carrier protein] + Orthophosphate <=> Acyl phosphate + Acyl-carrier protein (R12240, EC 2.3.1.274). Catalysed by phosphate acyltransferase: plsX (PcP3B5_19630).
